Lysine biosynthesis - Tolypothrix tenuis
KEGG pathway ttq00300
Organism: Tolypothrix tenuis (Prokaryotes > Bacteria > Cyanobacteriota > Tolypothrix)
Genes are placed on KEGG's reference pathway by orthology. The organism may not use every step.
Class: Metabolism > Amino acid metabolism

[Lysine biosynthesis, DAP aminotransferase pathway, aspartate => lysine (module M00527, complete in this genome)]
1) L-Aspartate => 4-Phospho-L-aspartate. ATP + L-Aspartate <=> ADP + 4-Phospho-L-aspartate (R00480, EC 2.7.2.4). Catalysed by aspartate kinase: NIES37_33910.
2) 4-Phospho-L-aspartate => L-Aspartate 4-semialdehyde. L-Aspartate 4-semialdehyde + Orthophosphate + NADP+ <=> 4-Phospho-L-aspartate + NADPH + H+ (R02291, EC 1.2.1.11). Catalysed by aspartate-semialdehyde dehydrogenase: NIES37_41920.
3) L-Aspartate 4-semialdehyde => (2S,4S)-4-Hydroxy-2,3,4,5-tetrahydrodipicolinate. L-Aspartate 4-semialdehyde + Pyruvate <=> (2S,4S)-4-Hydroxy-2,3,4,5-tetrahydrodipicolinate + H2O (R10147, EC 4.3.3.7). Catalysed by 4-hydroxy-tetrahydrodipicolinate synthase: dapA (NIES37_41930).
4) (2S,4S)-4-Hydroxy-2,3,4,5-tetrahydrodipicolinate => 2,3,4,5-Tetrahydrodipicolinate. 2,3,4,5-Tetrahydrodipicolinate + NAD+ + H2O <=> (2S,4S)-4-Hydroxy-2,3,4,5-tetrahydrodipicolinate + NADH + H+ (R04198, EC 1.17.1.8). Catalysed by 4-hydroxy-tetrahydrodipicolinate reductase: NIES37_53670. Alternatively: 2,3,4,5-Tetrahydrodipicolinate + NADP+ + H2O <=> (2S,4S)-4-Hydroxy-2,3,4,5-tetrahydrodipicolinate + NADPH + H+ (R04199, EC 1.17.1.8). Catalysed by 4-hydroxy-tetrahydrodipicolinate reductase: NIES37_53670.
5) 2,3,4,5-Tetrahydrodipicolinate <=> LL-2,6-Diaminoheptanedioate. LL-2,6-Diaminoheptanedioate + 2-Oxoglutarate <=> 2,3,4,5-Tetrahydrodipicolinate + L-Glutamate + H2O (R07613, EC 2.6.1.83). Catalysed by LL-diaminopimelate aminotransferase: NIES37_07420, NIES37_19060, NIES37_57640.
6) LL-2,6-Diaminoheptanedioate <=> meso-2,6-Diaminoheptanedioate (R02735, EC 5.1.1.7). Catalysed by diaminopimelate epimerase: NIES37_13480.
7) meso-2,6-Diaminoheptanedioate => L-Lysine. meso-2,6-Diaminoheptanedioate <=> L-Lysine + CO2 (R00451, EC 4.1.1.20). Catalysed by diaminopimelate decarboxylase: NIES37_22770.

[Further reactions]
N-Succinyl-2-L-amino-6-oxoheptanedioate <=> N-Succinyl-LL-2,6-diaminoheptanedioate. N-Succinyl-LL-2,6-diaminoheptanedioate + 2-Oxoglutarate <=> N-Succinyl-2-L-amino-6-oxoheptanedioate + L-Glutamate (R04475, EC 2.6.1.17). Catalysed by acetylornithine/N-succinyldiaminopimelate aminotransferase: NIES37_08840.
meso-2,6-Diaminoheptanedioate => UDP-N-acetylmuramoyl-L-alanyl-gamma-D-glutamyl-meso-2,6-diaminopimelate. ATP + UDP-N-acetylmuramoyl-L-alanyl-D-glutamate + meso-2,6-Diaminoheptanedioate <=> ADP + Orthophosphate + UDP-N-acetylmuramoyl-L-alanyl-gamma-D-glutamyl-meso-2,6-diaminopimelate (R02788, EC 6.3.2.13). Catalysed by UDP-N-acetylmuramoyl-L-alanyl-D-glutamate--2,6-diaminopimelate ligase: NIES37_58440.
UDP-N-acetylmuramoyl-L-alanyl-gamma-D-glutamyl-meso-2,6-diaminopimelate => UDP-N-acetylmuramoyl-L-alanyl-D-glutamyl-6-carboxy-L-lysyl-D-alanyl-D-alanine. ATP + UDP-N-acetylmuramoyl-L-alanyl-gamma-D-glutamyl-meso-2,6-diaminopimelate + D-Alanyl-D-alanine <=> ADP + Orthophosphate + UDP-N-acetylmuramoyl-L-alanyl-D-glutamyl-6-carboxy-L-lysyl-D-alanyl-D-alanine (R04617, EC 6.3.2.10). Catalysed by UDP-N-acetylmuramoyl-tripeptide--D-alanyl-D-alanine ligase: NIES37_25570.
L-Homoserine <=> L-Aspartate 4-semialdehyde. L-Homoserine + NAD+ <=> L-Aspartate 4-semialdehyde + NADH + H+ (R01773, EC 1.1.1.3). Catalysed by homoserine dehydrogenase: NIES37_64920.
L-Homoserine <=> L-Aspartate 4-semialdehyde. L-Homoserine + NADP+ <=> L-Aspartate 4-semialdehyde + NADPH + H+ (R01775, EC 1.1.1.3). Catalysed by homoserine dehydrogenase: NIES37_64920.

[Modules complete in this genome]
Lysine biosynthesis, DAP aminotransferase pathway, aspartate => lysine (M00527)
